KBase model GCF_000015225.1: Transport, Inner Membrane
Organism: Thermofilum pendens Hrk 5
30 reactions and 29 genes.
The model file names no subsystems; reactions are grouped by the subsystem or pathway that their identifiers have in BiGG, VMH, KEGG or MetaCyc, so a group may be only a fragment of its pathway.

- Phosphoenolpyruvate [cytosol] + GLUM [extracellular space] <=> Pyruvate [cytosol] + D-Glucosamine phosphate [cytosol]. D-glucosamine transport via PEP:Pyr PTS, encoded by ptsP [TPEN_RS05620].
- Phosphoenolpyruvate [cytosol] + D-Fructose [extracellular space] <=> Pyruvate [cytosol] + D-fructose-1-phosphate [cytosol]. D-fructose transport via PEP:Pyr PTS, encoded by ptsP [TPEN_RS05620].
- Phosphoenolpyruvate [cytosol] + D-Mannitol [extracellular space] <=> Pyruvate [cytosol] + D-mannitol-1-phosphate [cytosol]. mannitol transport via PEP:Pyr PTS, encoded by ptsP [TPEN_RS05620].
- Phosphoenolpyruvate [cytosol] + Maltose [extracellular space] <=> Pyruvate [cytosol] + maltose-6-phosphate [cytosol]. maltose transport via PEP:Pyr PTS, encoded by ptsP [TPEN_RS05620].
- Phosphoenolpyruvate [cytosol] + Sucrose [extracellular space] <=> Pyruvate [cytosol] + 6-Phosphosucrose [cytosol]. sucrose transport via PEP:Pyr PTS, encoded by ptsP [TPEN_RS05620].
- Phosphoenolpyruvate [cytosol] + Dulcose [extracellular space] <=> Pyruvate [cytosol] + Galactitol 1-phosphate [cytosol]. Galactitol transport via PEP:Pyr PTS, encoded by ptsP [TPEN_RS05620].
- Phosphoenolpyruvate [cytosol] + N-Acetyl-D-glucosamine [extracellular space] <=> Pyruvate [cytosol] + N-Acetyl-D-glucosamine 6-phosphate [cytosol]. N-Acetyl-D-glucosamine transport via PEP:Pyr PTS, encoded by ptsP [TPEN_RS05620].
- Phosphoenolpyruvate [cytosol] + Ursin [extracellular space] <=> Pyruvate [cytosol] + Arbutin-6P [cytosol]. arbutin transport via PEP:Pyr PTS, encoded by ptsP [TPEN_RS05620].
- Phosphoenolpyruvate [cytosol] + Sorbitol [extracellular space] <=> Pyruvate [cytosol] + Sorbitol 6-phosphate [cytosol]. D-sorbitol transport via PEP:Pyr PTS, encoded by ptsP [TPEN_RS05620].
- Phosphoenolpyruvate [cytosol] + D-Mannose [extracellular space] <=> Pyruvate [cytosol] + D-mannose-6-phosphate [cytosol]. D-mannose transport via PEP:Pyr PTS, encoded by TPEN_RS05660 or ptsP [TPEN_RS05620].
- D-Glucose [extracellular space] + Phosphoenolpyruvate [cytosol] <=> Pyruvate [cytosol] + D-glucose-6-phosphate [cytosol]. D-glucose transport via PEP:Pyr PTS, encoded by ptsP [TPEN_RS05620].
- Phosphoenolpyruvate [cytosol] + TRHL [extracellular space] <=> Pyruvate [cytosol] + Trehalose 6-phosphate [cytosol]. trehalose transport via PEP:Pyr PTS, encoded by ptsP [TPEN_RS05620].
- H2O [cytosol] + ATP [cytosol] + Glycerol-3-phosphate [extracellular space] => ADP [cytosol] + Phosphate [cytosol] + H+ [cytosol] + Glycerol-3-phosphate [cytosol]. ATP phosphohydrolase (glycerol-3-phosphate-importing) (EC 3.6.3.20, 7.6.2.j), encoded by TPEN_RS06040.
- H2O [cytosol] + ATP [cytosol] + L-Leucine [extracellular space] => ADP [cytosol] + Phosphate [cytosol] + H+ [cytosol] + L-Leucine [cytosol]. nonpolar-amino-acid-transporting ATPase (EC 3.6.3.22), encoded by TPEN_RS08075 or (TPEN_RS03140 and TPEN_RS08065) or (TPEN_RS03125 and TPEN_RS08070) or (TPEN_RS08060 and TPEN_RS03135) or TPEN_RS08055.
- L-Arginine [extracellular space] + Ornithine [cytosol] <=> L-Arginine [cytosol] + Ornithine [extracellular space]. arginine/ornithine antiporter, encoded by TPEN_RS08375.
- H2O [cytosol] + ATP [cytosol] + Spermidine [extracellular space] => ADP [cytosol] + Phosphate [cytosol] + H+ [cytosol] + Spermidine [cytosol]. spermidine transport via ABC system (EC 3.6.3.31), encoded by TPEN_RS04690 and TPEN_RS04695 and TPEN_RS04685 and TPEN_RS07945.
- H2O [cytosol] + ATP [cytosol] + Putrescine [extracellular space] => ADP [cytosol] + Phosphate [cytosol] + H+ [cytosol] + Putrescine [cytosol]. putrescine transport via ABC system (EC 3.6.3.31), encoded by TPEN_RS04690 and TPEN_RS04695 and TPEN_RS04685 and TPEN_RS07945.
- H+ [extracellular space] + Glucuronate [extracellular space] <=> H+ [cytosol] + Glucuronate [cytosol]. D-glucuronate transport via proton symport, reversible (EC 2.A.1.14.-), encoded by TPEN_RS05705.
- H2O [cytosol] + ATP [cytosol] + L-Arabinose [extracellular space] => ADP [cytosol] + Phosphate [cytosol] + H+ [cytosol] + L-Arabinose [cytosol]. L-arabinose transport via ABC system, encoded by TPEN_RS06050 and TPEN_RS05910.
- H2O [cytosol] + ATP [cytosol] + Amylotriose [extracellular space] => ADP [cytosol] + Phosphate [cytosol] + H+ [cytosol] + Amylotriose [cytosol]. ATP phosphohydrolase (disaccharide-importing) (EC 3.6.3.18), encoded by TPEN_RS07435 and TPEN_RS05925 and TPEN_RS06050 and TPEN_RS05445 and TPEN_RS07445 and TPEN_RS05435 and TPEN_RS05910.
- H+ [extracellular space] + D-Galacturonate [extracellular space] <=> H+ [cytosol] + D-Galacturonate [cytosol]. D-galacturonate transport via proton symport, reversible (EC 2.A.1.14.-), encoded by TPEN_RS05705.
- H2O [cytosol] + ATP [cytosol] + Maltose [extracellular space] => ADP [cytosol] + Phosphate [cytosol] + H+ [cytosol] + Maltose [cytosol]. Maltose-ABC transport (EC 3.6.3.18, 3.6.3.19, 3.A.1.1.-), encoded by (TPEN_RS06050 and TPEN_RS05910) or (TPEN_RS06050 and TPEN_RS05910) or (TPEN_RS07435 and TPEN_RS05925 and TPEN_RS05445 and TPEN_RS07445 and TPEN_RS05435).
- Formate [extracellular space] + H+ [extracellular space] <=> Formate [cytosol] + H+ [cytosol]. formate transport in via proton symport, encoded by TPEN_RS00950.
- H2O [cytosol] + ATP [cytosol] + Maltohexaose [extracellular space] => ADP [cytosol] + Phosphate [cytosol] + H+ [cytosol] + Maltohexaose [cytosol]. maltohexaose transport via ABC system, encoded by (TPEN_RS05445 and TPEN_RS07435) or (TPEN_RS06050 and TPEN_RS05910) or (TPEN_RS05435 and TPEN_RS07445 and TPEN_RS05925).
- H2O [cytosol] + ATP [cytosol] + L-Isoleucine [extracellular space] => ADP [cytosol] + Phosphate [cytosol] + H+ [cytosol] + L-Isoleucine [cytosol]. nonpolar-amino-acid-transporting ATPase (EC 3.6.3.22), encoded by TPEN_RS08075 or (TPEN_RS03140 and TPEN_RS08065) or (TPEN_RS03125 and TPEN_RS08070) or (TPEN_RS08060 and TPEN_RS03135).
- H2O [cytosol] + ATP [cytosol] + L-Glutamine [extracellular space] => ADP [cytosol] + Phosphate [cytosol] + L-Glutamine [cytosol] + H+ [cytosol]. ATP phosphohydrolase (polar-amino-acid-importing) (EC 3.6.3.21, 7.4.2.1), encoded by TPEN_RS04655.
- H2O [cytosol] + ATP [cytosol] + L-Valine [extracellular space] => ADP [cytosol] + Phosphate [cytosol] + H+ [cytosol] + L-Valine [cytosol]. nonpolar-amino-acid-transporting ATPase (EC 3.6.3.22), encoded by TPEN_RS08075 or (TPEN_RS03140 and TPEN_RS08065) or (TPEN_RS03125 and TPEN_RS08070) or (TPEN_RS08060 and TPEN_RS03135).
- H2O [cytosol] + ATP [cytosol] + Thiamin [extracellular space] => ADP [cytosol] + Phosphate [cytosol] + H+ [cytosol] + Thiamin [cytosol]. thiamine transport via ABC system (EC 7.6.2.p), encoded by TPEN_RS04700 or (TPEN_RS00340 and TPEN_RS00335).
- H2O [cytosol] + ATP [cytosol] + D-Glucose [extracellular space] => ADP [cytosol] + Phosphate [cytosol] + D-Glucose [cytosol] + H+ [cytosol]. D-Glucose-ABC transport (EC 7.5.2.-), encoded by TPEN_RS06050 and TPEN_RS05910.
- Mn2+ [extracellular space] + H+ [extracellular space] => Mn2+ [cytosol] + H+ [cytosol]. manganese transport in via proton symport (EC 2.A.55.-.-), no gene assigned.